A KEGG organism pathway
Organism: Mannheimia glucosida (Prokaryotes > Bacteria > other Gammaproteobacteria > Mannheimia)
Derived from the reference map by orthology, which does not show that the pathway is active here.
Only part of this genome's gene assignments is listed here.

[Reactions]
- Nitrate <=> Nitrite. Nitrite + Acceptor + H2O <=> Nitrate + Reduced acceptor (R00798, EC 1.7.99.-). Catalysed by nitrate reductase (cytochrome): napA (ACJ7Z2_03825).
- Nitrate => Nitrite. 2 Ferrocytochrome + Nitrate <=> 2 Ferricytochrome + Nitrite + H2O (R03071, EC 1.9.6.1). Catalysed by nitrate reductase (cytochrome): napA.
- Nitrite => Ammonia. Ammonia + 2 H2O + 6 Ferricytochrome c <=> Nitrite + 6 Ferrocytochrome c + 6 H+ (R05712, EC 1.7.2.2). Catalysed by nitrite reductase (cytochrome c-552): nrfA (ACJ7Z2_05095).
- Ammonia => L-Glutamine. ATP + L-Glutamate + Ammonia <=> ADP + Orthophosphate + L-Glutamine (R00253, EC 6.3.1.2). Catalysed by glutamine synthetase: glnA (ACJ7Z2_01555).
- L-Glutamate <=> Ammonia. L-Glutamate + NADP+ + H2O <=> 2-Oxoglutarate + Ammonia + NADPH + H+ (R00248, EC 1.4.1.4). Catalysed by glutamate dehydrogenase (NADP+): gdhA (ACJ7Z2_07835).

Name of this pathway: Nitrogen metabolism - Mannheimia glucosida
KEGG pathway mglu00910
Class: Metabolism > Energy metabolism
